GMP biosynthesis in Rodentibacter trehalosifermentans

Class: Purine metabolism. Proteins placed by automatic annotation (unreviewed entries).

Sub-pathway: GMP from XMP (L-Gln route)
Step 1 of 1: GMP synthase (glutamine-hydrolyzing) (EC 6.3.5.2). Genes: guaA (BKK52_07395, A0A1V3IXU7)
  XMP + L-glutamine + ATP + H2O = GMP + L-glutamate + AMP + diphosphate + 2 H(+) [RHEA:11680]
